DNA damage response > homologous recombination repair (HR) > BRCC DNA-damage response complex > component BRCC36
Selaginella moellendorffii, MapMan bin assignment (PLAZA 5.0)

Identifier: 14.3.2.2
Parent bin: DNA damage response > homologous recombination repair (HR) > BRCC DNA-damage response complex

Genes assigned to this bin (2):
- SMO196G0028
- SMO234G0005
